Organism: Lupinus albus
Source: MapMan bin assignment (PLAZA 5.0)

Genes assigned to this bin (1):
- Lalb_Chr22g0353631

MapMan bin: Protein modification > acetylation > N-terminal acetylase (NatD)
Identifier: 18.2.4
Parent bin: Protein modification > acetylation
